L-lysine degradation via saccharopine pathway in Thioalkalivibrio nitratireducens DSM 14787

Class: Amino-acid degradation. Proteins placed by automatic annotation (unreviewed entries).

Sub-pathway: glutaryl-CoA from L-lysine
Step 6 of 6: dihydrolipoyllysine-residue succinyltransferase (EC 2.3.1.61). Genes: sucB [H] (TVNIR_3783, L0E0R5)
  N(6)-[(R)-dihydrolipoyl]-L-lysyl-[protein] + succinyl-CoA = N(6)-[(R)-S(8)-succinyldihydrolipoyl]-L-lysyl-[protein] + CoA [RHEA:15213]
